# Multi-process regulation > circadian clock system > evening oscillator protein (TOC1)

Organism: Quercus lobata
Source: MapMan bin assignment (PLAZA 5.0)

Genes assigned to this bin (1):
- LOC115963601 (two-component response regulator-like APRR1)

Identifier: 27.1.3
Parent bin: Multi-process regulation > circadian clock system
